Carbohydrates and related molecules in Lactobacillus selangorensis DSM 13344
Subsystem of EMBL GEMs Lactobacillus selangorensis DSM 13344, a genome-scale metabolic model of Lactobacillus selangorensis DSM 13344. It holds 10 reactions and 7 genes.
The model file names no subsystems; reactions are grouped by the subsystem or pathway that their identifiers have in BiGG, VMH, KEGG or MetaCyc, so a group may be only a fragment of its pathway.

reaction | equation | compartment | EC | gene rule | PMID
Arabinose reductase | L-Arabinose + H+ + NADPH <-> NADP+ + L Arabinitol | cytosol | 1.1.1.2, 1.1.1.21 | WP_057768831.1 | -
Beta glucosidase  cellobiose | H2O + Cellobiose -> 2 D-Glucose | extracellular space | 3.2.1.21, 3.2.1.74 | WP_057770117.1 | -
Beta glucosidase  methyl alpha D glucoside | H2O + Alpha Methyl D glucoside -> D-Glucose + Methanol | extracellular space | 3.2.1.21 | WP_057770117.1 | -
Beta glucosidase | H2O + Beta Methylglucoside -> D-Glucose + Methanol | extracellular space | 3.2.1.21 | WP_057770117.1 | -
Glyoxalate carboligase | 2 Glyoxylate + H+ -> CO2 + 2 Hydroxy 3 oxopropanoate | cytosol | 4.1.1.47 | - | -
2 hydroxy 3 oxopropionate reductase  NAD | (R)-Glycerate + NAD+ <-> H+ + NADH + 2 Hydroxy 3 oxopropanoate | cytosol | 1.1.1, 1.1.1.60 | WP_057769100.1 | -
Gluconokinase | ATP + D Gluconate -> 6-Phospho-D-gluconate + ADP + H+ | cytosol | 2.7.1.12 | WP_057769289.1 | -
Maltodextrin glucosidase  dextrin | 2 H2O + Dextrin -> 2 D-Glucose | cytosol | - | WP_057768986.1 | -
B phosphoglucomutase | Beta D glucose 6 phosphate <-> Beta D Glucose 1 phosphate | cytosol | 5.4.2.6 | WP_057769791.1 | -
Salicin 6 phosphate glucohydrolase | H2O + Salicin 6-phosphate -> D-Glucose 6-phosphate + 2 Hydroxymethyl phenol | cytosol | 3.2.1.86 | WP_057769299.1 | -

Genes: WP_057768831.1, WP_057770117.1, WP_057769289.1, WP_057769100.1, WP_057768986.1, WP_057769791.1, WP_057769299.1